Pyridoxal 5'-phosphate salvage in Cutaneotrichosporon oleaginosum

Class: Cofactor metabolism. Proteins placed by automatic annotation (unreviewed entries).

Other members. Genes: CC85DRAFT_279084 (A0A0J0XF08), CC85DRAFT_233620 (A0A0J1ASN0)
